Pyridoxal 5'-phosphate biosynthesis in Piscibacillus halophilus

Class: Cofactor biosynthesis. Proteins placed by automatic annotation (unreviewed entries).

Member: pyridoxal 5'-phosphate synthase (glutamine hydrolyzing) (EC 4.3.3.6). Genes: pdxS (SAMN05216362_10665, A0A1H9D341)
  aldehydo-D-ribose 5-phosphate + D-glyceraldehyde 3-phosphate + L-glutamine = pyridoxal 5'-phosphate + L-glutamate + phosphate + 3 H2O + H(+) [RHEA:31507]
Member: pyridoxal 5'-phosphate synthase (glutamine hydrolyzing) (EC 4.3.3.6); glutaminase (EC 3.5.1.2). Genes: pdxT (SAMN05216362_10666, A0A1H9D380)
  aldehydo-D-ribose 5-phosphate + D-glyceraldehyde 3-phosphate + L-glutamine = pyridoxal 5'-phosphate + L-glutamate + phosphate + 3 H2O + H(+) [RHEA:31507]
  L-glutamine + H2O = L-glutamate + NH4(+) [RHEA:15889]
